# CAMK2B
Organism: Homo sapiens
Evidence: text mining, prediction, high-throughput screens or automatic expansion of pathway diagrams; not curated as such by hand
Identifier: Q13554
Protein name: Calcium/calmodulin-dependent protein kinase type II subunit beta

Text-mined or predicted regulation:
Signalling regulators without a cited paper, each acts on CAMK2B: PPM1F [Reactome]
ESR1 (Estrogen receptor) regulates transcription of CAMK2B [HTRIdb, PAZAR, DoRothEA confidence D; PMID 18414489]
Transcription factors without a cited paper, each regulates transcription of CAMK2B: ASCL1, BMAL1, CLOCK, CTCFL, E2F6, HIF1A, HSF1, KLF9, MAX, MBD3, MYC, MYCN, NR2F1, NRF1, RFX5, SNAI2, SREBF2, TCF3, TP63, ZBTB7A [ReMap, DoRothEA confidence D]; CTCF, TFAP2C, ZNF263 [PAZAR, ReMap, DoRothEA confidence B]; EGR1 [JASPAR, PAZAR, ReMap, DoRothEA confidence B]; FOS, GATA2, PRDM14, SOX2, TP53 [PAZAR, DoRothEA confidence D]
Phosphorylation at Thr287 by PPM1F [Reactome]